FMN biosynthesis in Pontibacillus marinus BH030004 = DSM 16465

Class: Cofactor biosynthesis. Proteins placed by automatic annotation (unreviewed entries).

Sub-pathway: FMN from riboflavin (ATP route)
Step 1 of 1: riboflavin kinase (EC 2.7.1.26); FAD synthase (EC 2.7.7.2). Genes: N783_08155 (A0A0A5G644)
  riboflavin + ATP = FMN + ADP + H(+) [RHEA:14357]
  FMN + ATP + H(+) = FAD + diphosphate [RHEA:17237]
